# Pla2g4d
Organism: Mus musculus (translated from human by orthology)
Evidence: text mining, prediction, high-throughput screens or automatic expansion of pathway diagrams; not curated as such by hand
Identifier: Q50L43
Protein name: Cytosolic phospholipase A2 delta

Text-mined or predicted regulation:
Transcription factors without a cited paper, each regulates transcription of Pla2g4d: Cbx2, Esr2, Srebf2 [ReMap, DoRothEA confidence D]; Ctcf, Egr1, Esr1, Fos, Foxa1, Gata2, Gata3, Hnf4a, Stat1, Tfap2c [PAZAR, DoRothEA confidence D]